One subsystem of EMBL GEMs Geopsychrobacter electrodiphilus DSM 16401, a genome-scale metabolic model of Geopsychrobacter electrodiphilus DSM 16401: 7 reactions and 8 genes.
The model file names no subsystems; reactions are grouped by the subsystem or pathway that their identifiers have in BiGG, VMH, KEGG or MetaCyc, so a group may be only a fragment of its pathway.

1. 3-hydroxyacyl-CoA dehydratase (3-hydroxyisobutyryl-CoA) (mitochondria), EC 4.2.1.17
   H2O + 2-Methylprop-2-enoyl-CoA -> (S)-3-Hydroxyisobutyryl-CoA  (cytosol)

2. 2 Methylprop 2 enoyl CoA  2 Methylbut 2 enoyl CoA, EC 4.2.1.17
   H2O + Trans-2-Methylbut-2-enoyl-CoA <-> (S)-3-Hydroxy-2-methylbutyryl-CoA  (cytosol)
   Genes: WP_020675971.1

3. 3 hydroxyacyl CoA dehydrogenase  2 Methylacetoacetyl CoA, EC 1.1.1.35
   NAD+ + (S)-3-Hydroxy-2-methylbutyryl-CoA <-> H+ + NADH + 2-Methyl-3-acetoacetyl-CoA  (cytosol)
   Genes: WP_020674544.1

4. 2-Methylacetyl-CoA thiolase, EC 2.3.1.9
   CoA + 2-Methyl-3-acetoacetyl-CoA -> Acetyl-CoA + Propanoyl-CoA  (cytosol)
   Genes: WP_020674543.1 or WP_020678319.1

5. 2-oxoisovalerate dehydrogenase (acylating; 4-methyl-2-oxopentaoate), EC 1.2.1.25
   4-Methyl-2-oxopentanoate + CoA + NAD+ -> CO2 + NADH + Isovaleryl-CoA  (cytosol)
   Genes: WP_020674890.1 and WP_020674891.1 and WP_020674892.1 and WP_020675146.1

6. 2-oxoisovalerate dehydrogenase (acylating; 3-methyl-2-oxobutanoate), EC 1.2.1.25
   3-Methyl-2-oxobutanoate + CoA + NAD+ -> CO2 + NADH + Isobutyryl-CoA  (cytosol)
   Genes: WP_020674890.1 and WP_020674891.1 and WP_020674892.1 and WP_020675146.1

7. 2-oxoisovalerate dehydrogenase (acylating; 3-methyl-2-oxopentanoate), EC 1.2.1.25
   (S)-3-Methyl-2-oxopentanoate + CoA + NAD+ -> CO2 + NADH + 2-Methylbutanoyl-CoA  (cytosol)
   Genes: WP_020674890.1 and WP_020674891.1 and WP_020674892.1 and WP_020675146.1

Subsystem: Valine, leucine and isoleucine degradation